Fatty acid beta-oxidation in Brassica napus

Class: Lipid metabolism. Proteins placed by automatic annotation (unreviewed entries).

Member: enoyl-CoA hydratase (EC 4.2.1.17); 3-hydroxybutyryl-CoA epimerase (EC 5.1.2.3); Delta(3)-Delta(2)-enoyl-CoA isomerase (EC 5.3.3.8). Genes: BnaC03g34950D (GSBRNA2T00125276001, A0A078F8H1), BnaA05g30610D (GSBRNA2T00027039001, A0A078GHM1), BnaA01g07910D (GSBRNA2T00058154001, A0A078H9W0), BnaA01g32550D (GSBRNA2T00057499001, A0A078HBV0), BnaA08g30740D (GSBRNA2T00054405001, A0A078JM65), BnaCnng62430D (GSBRNA2T00084204001, A0A078JUD8)
  a (3S)-3-hydroxyacyl-CoA = a (2E)-enoyl-CoA + H2O [RHEA:16105]
  a 4-saturated-(3S)-3-hydroxyacyl-CoA = a (3E)-enoyl-CoA + H2O [RHEA:20724]
  (3S)-3-hydroxybutanoyl-CoA = (3R)-3-hydroxybutanoyl-CoA [RHEA:21760]
  a (3E)-enoyl-CoA = a 4-saturated (2E)-enoyl-CoA [RHEA:45228]
  a (3Z)-enoyl-CoA = a 4-saturated (2E)-enoyl-CoA [RHEA:45900]
Other members. Genes: BnaA09g16350D (GSBRNA2T00053166001, A0A078H7T1), BnaC09g17440D (GSBRNA2T00076921001, A0A078HYJ9)
